IMP biosynthesis via salvage pathway in Actinoplanes regularis

Class: Purine metabolism. Proteins placed by automatic annotation (unreviewed entries).

Sub-pathway: IMP from hypoxanthine
Step 1 of 1: hypoxanthine phosphoribosyltransferase (EC 2.4.2.8). Genes: SAMN06264365_10835 (A0A239AR17)
  GMP + diphosphate = guanine + 5-phospho-alpha-D-ribose 1-diphosphate [RHEA:25424]
  IMP + diphosphate = hypoxanthine + 5-phospho-alpha-D-ribose 1-diphosphate [RHEA:17973]
